Organism: Gordonia spumicola. Proteins placed by automatic annotation (unreviewed entries).

Sub-pathway: chorismate from D-erythrose 4-phosphate and phosphoenolpyruvate
Step 1 of 7: 3-deoxy-7-phosphoheptulonate synthase (EC 2.5.1.54). Genes: nbrc107696_22740 (A0A7I9V8W1), nbrc107696_38030 (A0A7I9VDH7)
  D-erythrose 4-phosphate + phosphoenolpyruvate + H2O = 7-phospho-2-dehydro-3-deoxy-D-arabino-heptonate + phosphate [RHEA:14717]
Step 2 of 7: 3-dehydroquinate synthase (EC 4.2.3.4). Genes: aroB (nbrc107696_31500, A0A7I9VBQ1)
  7-phospho-2-dehydro-3-deoxy-D-arabino-heptonate = 3-dehydroquinate + phosphate [RHEA:21968]
Step 3 of 7: 3-dehydroquinate dehydratase (EC 4.2.1.10). Genes: aroQ (nbrc107696_08640, A0A7I9V4S7)
  3-dehydroquinate = 3-dehydroshikimate + H2O [RHEA:21096]
Step 4 of 7: shikimate dehydrogenase (NADP(+)) (EC 1.1.1.25). Genes: aroE (nbrc107696_25500, A0A7I9VA29)
  shikimate + NADP(+) = 3-dehydroshikimate + NADPH + H(+) [RHEA:17737]
Step 5 of 7: shikimate kinase (EC 2.7.1.71). Genes: aroK (nbrc107696_31490, A0A7I9VC77)
  shikimate + ATP = 3-phosphoshikimate + ADP + H(+) [RHEA:13121]
Step 6 of 7: 3-phosphoshikimate 1-carboxyvinyltransferase (EC 2.5.1.19). Genes: aroA (nbrc107696_44280, A0A7I9VFK1)
  3-phosphoshikimate + phosphoenolpyruvate = 5-O-(1-carboxyvinyl)-3-phosphoshikimate + phosphate [RHEA:21256]
Step 7 of 7: chorismate synthase (EC 4.2.3.5). Genes: aroC (nbrc107696_31480, A0A7I9VBX7)
  5-O-(1-carboxyvinyl)-3-phosphoshikimate = chorismate + phosphate [RHEA:21020]

Pathway: chorismate biosynthesis (metabolic intermediate biosynthesis) in Gordonia spumicola.
